Clusters of the STRING functional association network
Organism: Pseudomonas parafulva
Each line gives the genes, then the name.

AIZ32601.1, AIZ35598.1, AIZ33068.1, AIZ33069.1, AIZ33070.1, AIZ35025.1, AIZ35026.1, AIZ35027.1, pstB, AIZ35029.1 -> Phosphate ion transport
AIZ32601.1, AIZ35598.1, AIZ33068.1, AIZ33069.1, AIZ33070.1 -> Phosphate ion transmembrane transport, and PBP superfamily domain
AIZ31660.1, AIZ31661.1, AIZ31662.1, AIZ31663.1, AIZ33099.1 -> Organic phosphonate transport, and ABC-type phosphonate transporter activity
AIZ33655.1, AIZ33656.1, AIZ33657.1, AIZ33658.1, AIZ33659.1 -> Mixed, incl. Type I phosphodiesterase / nucleotide pyrophosphatase, and TOBE domain
AIZ31629.1, AIZ31630.1, AIZ31631.1, AIZ31632.1, AIZ31633.1, AIZ31744.1, AIZ31745.1, AIZ31746.1, AIZ31747.1, AIZ31799.1, AIZ31800.1, AIZ31801.1, AIZ31802.1, AIZ32346.1, AIZ32484.1, AIZ32485.1, AIZ32486.1, AIZ32487.1, AIZ32488.1, AIZ32489.1, AIZ32570.1, AIZ32863.1, AIZ32864.1, AIZ33006.1, AIZ33557.1, AIZ34943.1, AIZ35308.1, AIZ35309.1, AIZ35310.1, AIZ35311.1, AIZ35312.1, AIZ35313.1, AIZ35314.1, AIZ35315.1, AIZ35316.1, AIZ35317.1 -> Mixed, incl. Carbohydrate transport, and Periplasmic binding protein-like domain
AIZ31629.1, AIZ31630.1, AIZ31631.1, AIZ31632.1, AIZ31633.1, AIZ31744.1, AIZ31745.1, AIZ31746.1, AIZ31747.1, AIZ31799.1, AIZ31800.1, AIZ31801.1, AIZ31802.1, AIZ32484.1, AIZ32485.1, AIZ32486.1, AIZ32487.1, AIZ32488.1, AIZ32489.1, AIZ32570.1, AIZ33006.1, AIZ33557.1, AIZ34943.1, AIZ35308.1, AIZ35309.1, AIZ35310.1, AIZ35311.1, AIZ35312.1, AIZ35313.1, AIZ35314.1 -> Mixed, incl. Carbohydrate transport, and Periplasmic binding protein-like domain
AIZ31799.1, AIZ31800.1, AIZ31801.1, AIZ31802.1, AIZ32484.1, AIZ32485.1, AIZ32486.1, AIZ32487.1, AIZ32488.1, AIZ32489.1, AIZ32570.1, AIZ35308.1, AIZ35309.1, AIZ35310.1, AIZ35311.1, AIZ35312.1, AIZ35313.1, AIZ35314.1 -> Mixed, incl. Carbohydrate transport, and D-ribose metabolic process
AIZ31799.1, AIZ31800.1, AIZ31801.1, AIZ31802.1, AIZ35311.1, AIZ35312.1, AIZ35313.1, AIZ35314.1 -> Mixed, incl. ABC-type carbohydrate transporter activity, and ATP-binding cassette (ABC) transporter complex, substrate-binding subunit-containing
AIZ32484.1, AIZ32485.1, AIZ32486.1, AIZ32488.1, AIZ32489.1 -> D-ribose metabolic process, and Periplasmic binding protein domain
AIZ31629.1, AIZ31630.1, AIZ31631.1, AIZ31632.1, AIZ31633.1, AIZ31744.1, AIZ31745.1, AIZ31746.1, AIZ31747.1, AIZ33006.1, AIZ33557.1, AIZ34943.1 -> Phosphotransferase system (PTS), and Periplasmic binding protein-like domain
AIZ31631.1, AIZ31632.1, AIZ31633.1, AIZ31744.1, AIZ33557.1 -> Phosphotransferase system (PTS)
AIZ31700.1, metZ, AIZ32277.1, cysH, AIZ32567.1, AIZ32568.1, AIZ32569.1, AIZ32745.1, AIZ32746.1, AIZ32747.1, AIZ32748.1, AIZ32749.1, AIZ32917.1, AIZ32918.1, AIZ32919.1, AIZ32920.1, AIZ32921.1, AIZ32926.1, AIZ32927.1, AIZ35585.1, AIZ32929.1, AIZ33027.1, AIZ33028.1, AIZ33036.1, cysN, cysD, glpE, AIZ34612.1, ssuB, ssuC, ssuD, AIZ34643.1, AIZ34644.1, AIZ34645.1, tauA, tauB, AIZ34649.1, AIZ34650.1, AIZ34655.1, AIZ34656.1, AIZ34657.1, cysA, AIZ34714.1, AIZ34715.1, AIZ34716.1, AIZ34717.1, AIZ34918.1, AIZ35080.1, AIZ35081.1, AIZ35082.1, AIZ35083.1, AIZ35119.1, AIZ35360.1 -> Sulfur metabolism, and Monooxygenase activity
AIZ32745.1, AIZ32746.1, AIZ32747.1, AIZ32748.1, AIZ32749.1, AIZ32919.1, AIZ32920.1, AIZ32921.1, AIZ35585.1, AIZ32929.1, AIZ33027.1, AIZ33028.1, AIZ33036.1, ssuB, ssuC, ssuD, AIZ34643.1, AIZ34644.1, tauA, tauB, AIZ34649.1, AIZ34650.1, AIZ34655.1, AIZ34656.1, AIZ34657.1, AIZ35080.1, AIZ35081.1, AIZ35082.1, AIZ35083.1 -> Sulfur metabolism, and Monooxygenase activity
AIZ32745.1, AIZ32746.1, AIZ32747.1, AIZ32748.1, AIZ32749.1, AIZ32919.1, AIZ32920.1, AIZ32921.1, AIZ35585.1, AIZ32929.1, ssuB, ssuC, ssuD, AIZ34643.1, AIZ34644.1, tauA, tauB, AIZ34649.1, AIZ34650.1, AIZ35080.1, AIZ35081.1, AIZ35082.1, AIZ35083.1 -> Sulfur metabolism, and Cellular response to sulfur starvation
AIZ32919.1, AIZ32920.1, AIZ32921.1, AIZ35585.1, AIZ32929.1, ssuB, ssuC, ssuD, AIZ34643.1, AIZ34644.1, tauA, tauB, AIZ34649.1, AIZ34650.1, AIZ35080.1, AIZ35081.1, AIZ35082.1, AIZ35083.1 -> Sulfur metabolism, and Nitrogen utilization
AIZ32919.1, AIZ32920.1, AIZ32921.1, AIZ35585.1, AIZ32929.1, ssuB, ssuC, ssuD, AIZ34643.1, AIZ34644.1 -> Alkanesulfonate metabolic process, and Alkanesulfonate transport
ssuB, ssuC, ssuD, AIZ34643.1, AIZ34644.1 -> Alkanesulfonate metabolic process, and Alkanesulfonate transport
tauA, tauB, AIZ34649.1, AIZ34650.1, AIZ35080.1 -> Taurine dioxygenase activity, and Cellular response to sulfur starvation
AIZ32745.1, AIZ32746.1, AIZ32747.1, AIZ32748.1, AIZ32749.1 -> Mixed, incl. Cellular response to sulfur starvation, and Carboxymuconolactone decarboxylase family
AIZ33027.1, AIZ33028.1, AIZ33036.1, AIZ34655.1, AIZ34656.1, AIZ34657.1 -> Luciferase-like monooxygenase, and Acyl-CoA dehydrogenase, C-terminal domain
AIZ31700.1, metZ, AIZ32277.1, cysH, AIZ32569.1, cysN, cysD, glpE, AIZ34612.1, AIZ34645.1, cysA, AIZ34714.1, AIZ34715.1, AIZ34716.1, AIZ34717.1, AIZ34918.1, AIZ35119.1, AIZ35360.1 -> Sulfur metabolism
AIZ32277.1, cysH, cysN, cysD, AIZ34612.1, AIZ34645.1, cysA, AIZ34714.1, AIZ34715.1, AIZ34716.1, AIZ34717.1 -> Sulfate assimilation, and ABC-type sulfate transporter activity
AIZ32277.1, cysA, AIZ34714.1, AIZ34715.1, AIZ34716.1 -> ABC-type sulfate transporter activity, and Sulfate transport
AIZ31700.1, metZ, AIZ32569.1, glpE, AIZ34918.1, AIZ35119.1, AIZ35360.1 -> Mixed, incl. Thiosulfate sulfurtransferase activity, and Flavodoxin
AIZ32886.1, AIZ35606.1, AIZ34187.1, AIZ34188.1, AIZ34189.1, AIZ35663.1, AIZ34394.1, AIZ34395.1, AIZ34396.1, AIZ35664.1, AIZ34397.1, AIZ34990.1, AIZ34991.1, AIZ35689.1, AIZ34992.1, AIZ35020.1, AIZ35021.1, AIZ35285.1, AIZ35286.1 -> Mixed, incl. CobW/HypB/UreG, nucleotide-binding domain, and Protein of unknown function (DUF3299)
AIZ35663.1, AIZ34394.1, AIZ34395.1, AIZ34396.1, AIZ35664.1, AIZ34397.1, AIZ35020.1, AIZ35021.1, AIZ35285.1, AIZ35286.1 -> Mixed, incl. Protein of unknown function (DUF3299), and YceI-like domain
AIZ35663.1, AIZ34394.1, AIZ34395.1, AIZ34396.1, AIZ35664.1 -> Mixed, incl. Protein of unknown function (DUF3299), and FtsX-like permease family
AIZ32886.1, AIZ35606.1, AIZ34990.1, AIZ34991.1, AIZ35689.1, AIZ34992.1 -> CobW/HypB/UreG, nucleotide-binding domain, and Prokaryotic dksA/traR C4-type zinc finger
AIZ31668.1, AIZ31669.1, AIZ31670.1, AIZ31671.1, AIZ35516.1, AIZ33738.1, AIZ33739.1, AIZ34103.1, AIZ34104.1, AIZ34105.1, AIZ34106.1, AIZ34107.1 -> Mixed, incl. Response to virus, and Maintenance of DNA repeat elements
AIZ31668.1, AIZ31669.1, AIZ31670.1, AIZ31671.1, AIZ35516.1 -> Response to virus
AIZ34103.1, AIZ34104.1, AIZ34105.1, AIZ34106.1, AIZ34107.1 -> Mixed, incl. protein-DNA covalent cross-linking, and Monosaccharide catabolic process
xerD, AIZ32594.1, AIZ33198.1, AIZ34931.1, AIZ34932.1 -> Integrase activity, and AAA domain
AIZ31621.1, AIZ31945.1, AIZ31948.1, AIZ32147.1, AIZ32148.1, AIZ32149.1, AIZ33243.1, actP, AIZ33637.1, AIZ33639.1, AIZ33689.1, AIZ33690.1, AIZ33746.1, AIZ33930.1, AIZ33931.1, AIZ33933.1, AIZ33934.1, AIZ34166.1, AIZ34308.1, AIZ34309.1, AIZ34533.1, AIZ34534.1, AIZ34539.1, AIZ34791.1, AIZ34792.1, AIZ35266.1 -> Mostly uncharacterized, incl. Monocarboxylic acid transmembrane transporter activity, and Hexosyltransferase activity
AIZ31621.1, AIZ32147.1, AIZ32148.1, AIZ32149.1, AIZ33243.1, actP, AIZ33637.1, AIZ33639.1, AIZ33689.1, AIZ33690.1, AIZ34166.1, AIZ34308.1, AIZ34309.1, AIZ34533.1, AIZ34534.1, AIZ34539.1, AIZ34791.1, AIZ34792.1 -> Mostly uncharacterized, incl. Monocarboxylic acid transmembrane transporter activity, and [protein-PII] uridylyltransferase activity
actP, AIZ33637.1, AIZ33639.1, AIZ34166.1, AIZ34533.1, AIZ34534.1 -> Mixed, incl. [protein-PII] uridylyltransferase activity, and Sodium:solute symporter family
AIZ31621.1, AIZ32147.1, AIZ32148.1, AIZ32149.1, AIZ34308.1, AIZ34309.1, AIZ34791.1, AIZ34792.1 -> Mixed, incl. UDP-2,3-diacylglucosamine hydrolase activity, and Patatin-like phospholipase
AIZ33746.1, AIZ33930.1, AIZ33931.1, AIZ33933.1, AIZ33934.1 -> Mixed, incl. Pyridoxamine 5-phosphate oxidase, and Peptidoglycan transport
AIZ32336.1, pbpG, AIZ32576.1, AIZ32578.1, AIZ32892.1, AIZ32893.1, AIZ35581.1, AIZ33216.1, AIZ33217.1, AIZ33218.1, sstT, AIZ33220.1, AIZ33310.1, AIZ33985.1, AIZ33986.1, AIZ35653.1, AIZ34734.1, AIZ34847.1, gltP, AIZ35047.1, AIZ35048.1 -> Mixed, incl. Sodium:dicarboxylate symporter family, and Endoribonuclease L-PSP
AIZ32336.1, pbpG, AIZ33216.1, AIZ33217.1, AIZ33218.1, sstT, AIZ33220.1, AIZ33310.1, AIZ35653.1, AIZ34734.1, AIZ34847.1, gltP -> Mixed, incl. Sodium:dicarboxylate symporter family, and Cellular response to pH
AIZ32336.1, pbpG, AIZ33310.1, AIZ35653.1, AIZ34734.1, AIZ34847.1, gltP -> Sodium:dicarboxylate symporter family, and Beta-lactamase enzyme family
